Organism: Zea mays
Source: MapMan bin assignment (PLAZA 5.0)

Genes assigned to this bin (1):
- LOC100384686 (uncharacterized LOC100384686)

MapMan bin: Protein modification > targeting peptide maturation > mitochondrion > mitochondrial intermediate peptidase (OCT1/MIP)
Identifier: 18.11.2.4
Parent bin: Protein modification > targeting peptide maturation > mitochondrion
